Organism: Paraphoma chrysanthemicola. Proteins placed by automatic annotation (unreviewed entries).

Sub-pathway: L-valine from pyruvate
Step 1 of 4: acetolactate synthase (EC 2.2.1.6). Genes: FB567DRAFT_579097 (A0A8K0VYZ6)
  2 pyruvate + H(+) = (2S)-2-acetolactate + CO2 [RHEA:25249]
Step 2 of 4: ketol-acid reductoisomerase (NADP(+)) (EC 1.1.1.86); ketol-acid reductoisomerase [NAD(P)(+)] (EC 1.1.1.383). Genes: FB567DRAFT_168744 (A0A8K0RF08)
  (2R)-2,3-dihydroxy-3-methylbutanoate + NADP(+) = (2S)-2-acetolactate + NADPH + H(+) [RHEA:22068]
  (2R,3R)-2,3-dihydroxy-3-methylpentanoate + NADP(+) = (S)-2-ethyl-2-hydroxy-3-oxobutanoate + NADPH + H(+) [RHEA:13493]
Step 3 of 4: dihydroxy-acid dehydratase (EC 4.2.1.9). Genes: FB567DRAFT_572427 (A0A8K0QYS1), FB567DRAFT_434608 (A0A8K0RG42)
  (2R)-2,3-dihydroxy-3-methylbutanoate = 3-methyl-2-oxobutanoate + H2O [RHEA:24809]
  (2R,3R)-2,3-dihydroxy-3-methylpentanoate = (S)-3-methyl-2-oxopentanoate + H2O [RHEA:27694]

Not placed at a step:
Other members. Genes: FB567DRAFT_12254 (A0A8K0RGR7)

Pathway: L-valine biosynthesis (amino-acid biosynthesis) in Paraphoma chrysanthemicola.
